Pathway: Aminoacyl-tRNA biosynthesis - Aminipila butyrica
KEGG pathway abut00970
Organism: Aminipila butyrica (Prokaryotes > Bacteria > Clostridia > Aminipila)
Projected from a reference pathway through KEGG orthologs, so not all of it need apply to this organism.
Class: Genetic Information Processing > Translation

[Reactions]
- L-Tyrosine => L-Tyrosyl-tRNA(Tyr). ATP + L-Tyrosine + tRNA(Tyr) <=> AMP + Diphosphate + L-Tyrosyl-tRNA(Tyr) (R02918, EC 6.1.1.1). Catalysed by tyrosyl-tRNA synthetase: Ami103574_02205.
- L-Alanine => L-Alanyl-tRNA. ATP + L-Alanine + tRNA(Ala) <=> AMP + Diphosphate + L-Alanyl-tRNA (R03038, EC 6.1.1.7). Catalysed by alanyl-tRNA synthetase: alaS (Ami103574_08885), Ami103574_14970.
- L-Arginine => L-Arginyl-tRNA(Arg). ATP + L-Arginine + tRNA(Arg) <=> AMP + Diphosphate + L-Arginyl-tRNA(Arg) (R03646, EC 6.1.1.19). Catalysed by arginyl-tRNA synthetase: Ami103574_12615.
- L-Asparagine => L-Asparaginyl-tRNA(Asn). ATP + L-Asparagine + tRNA(Asn) <=> AMP + Diphosphate + L-Asparaginyl-tRNA(Asn) (R03648, EC 6.1.1.22). Catalysed by asparaginyl-tRNA synthetase: asnS (Ami103574_13645).
- L-Cysteine => L-Cysteinyl-tRNA(Cys). ATP + L-Cysteine + tRNA(Cys) <=> AMP + Diphosphate + L-Cysteinyl-tRNA(Cys) (R03650, EC 6.1.1.16). Catalysed by cysteinyl-tRNA synthetase: Ami103574_13560.
- L-Glutamine => Glutaminyl-tRNA. ATP + L-Glutamine + tRNA(Gln) <=> AMP + Diphosphate + Glutaminyl-tRNA (R03652, EC 6.1.1.18). Catalysed by glutaminyl-tRNA synthetase: Ami103574_15460.
- Glycine => Glycyl-tRNA(Gly). ATP + Glycine + tRNA(Gly) <=> AMP + Diphosphate + Glycyl-tRNA(Gly) (R03654, EC 6.1.1.14). Catalysed by glycyl-tRNA synthetase: Ami103574_07935.
- L-Histidine => L-Histidyl-tRNA(His). ATP + L-Histidine + tRNA(His) <=> AMP + Diphosphate + L-Histidyl-tRNA(His) (R03655, EC 6.1.1.21). Catalysed by histidyl-tRNA synthetase: Ami103574_08975.
- L-Isoleucine => L-Isoleucyl-tRNA(Ile). ATP + L-Isoleucine + tRNA(Ile) <=> AMP + Diphosphate + L-Isoleucyl-tRNA(Ile) (R03656, EC 6.1.1.5). Catalysed by isoleucyl-tRNA synthetase: Ami103574_07530.
- L-Leucine => L-Leucyl-tRNA. ATP + L-Leucine + tRNA(Leu) <=> AMP + Diphosphate + L-Leucyl-tRNA (R03657, EC 6.1.1.4). Catalysed by leucyl-tRNA synthetase: Ami103574_08950.
- L-Lysine => L-Lysyl-tRNA. ATP + L-Lysine + tRNA(Lys) <=> AMP + Diphosphate + L-Lysyl-tRNA (R03658, EC 6.1.1.6). Catalysed by lysyl-tRNA synthetase, class II: lysS (Ami103574_13700).
- L-Methionine => L-Methionyl-tRNA. ATP + L-Methionine + tRNA(Met) <=> AMP + Diphosphate + L-Methionyl-tRNA (R03659, EC 6.1.1.10). Catalysed by methionyl-tRNA synthetase: metG (Ami103574_13900).
- L-Methionyl-tRNA + 10-Formyltetrahydrofolate <=> Tetrahydrofolate + N-Formylmethionyl-tRNA (R03940, EC 2.1.2.9). Catalysed by methionyl-tRNA formyltransferase: Ami103574_11770.
- L-Phenylalanine => L-Phenylalanyl-tRNA(Phe). ATP + L-Phenylalanine + tRNA(Phe) <=> AMP + Diphosphate + L-Phenylalanyl-tRNA(Phe) (R03660, EC 6.1.1.20). Catalysed by phenylalanyl-tRNA synthetase alpha chain: pheS (Ami103574_12640); phenylalanyl-tRNA synthetase beta chain: Ami103574_12635.
- L-Proline => L-Prolyl-tRNA(Pro). ATP + L-Proline + tRNA(Pro) <=> AMP + Diphosphate + L-Prolyl-tRNA(Pro) (R03661, EC 6.1.1.15). Catalysed by prolyl-tRNA synthetase: Ami103574_13580.
- L-Serine => L-Seryl-tRNA(Ser). ATP + L-Serine + tRNA(Ser) <=> AMP + Diphosphate + L-Seryl-tRNA(Ser) (R03662, EC 6.1.1.11). Catalysed by seryl-tRNA synthetase: serS (Ami103574_00345).
- L-Threonine => L-Threonyl-tRNA(Thr). ATP + L-Threonine + tRNA(Thr) <=> AMP + Diphosphate + L-Threonyl-tRNA(Thr) (R03663, EC 6.1.1.3). Catalysed by threonyl-tRNA synthetase: thrS (Ami103574_11615).
- L-Tryptophan => L-Tryptophanyl-tRNA(Trp). ATP + L-Tryptophan + tRNA(Trp) <=> AMP + Diphosphate + L-Tryptophanyl-tRNA(Trp) (R03664, EC 6.1.1.2). Catalysed by tryptophanyl-tRNA synthetase: trpS (Ami103574_00820).
- L-Valine => L-Valyl-tRNA(Val). ATP + L-Valine + tRNA(Val) <=> AMP + Diphosphate + L-Valyl-tRNA(Val) (R03665, EC 6.1.1.9). Catalysed by valyl-tRNA synthetase: Ami103574_06070.
- L-Aspartate => L-Aspartyl-tRNA(Asp). tRNA(Asp) + L-Aspartate + ATP <=> L-Aspartyl-tRNA(Asp) + Diphosphate + AMP (R05577, EC 6.1.1.12). Catalysed by aspartyl-tRNA synthetase: aspS (Ami103574_08970).
- L-Glutamate => L-Glutamyl-tRNA(Glu). tRNA(Glu) + L-Glutamate + ATP <=> L-Glutamyl-tRNA(Glu) + Diphosphate + AMP (R05578, EC 6.1.1.17). Catalysed by glutamyl-tRNA synthetase: Ami103574_02345.
- L-Serine => L-Seryl-tRNA(Sec). ATP + L-Serine + tRNA(Sec) <=> AMP + Diphosphate + L-Seryl-tRNA(Sec) (R08218, EC 6.1.1.11). Catalysed by seryl-tRNA synthetase: serS.

[Other genes on the map]
- Ami103574_00205: tRNA-Ala [K14218]
- Ami103574_00240: tRNA-Ala [K14218]
- Ami103574_01755: tRNA-Ala [K14218]
- Ami103574_05735: tRNA-Ala [K14218]
- Ami103574_06985: tRNA-Ala [K14218]
- Ami103574_01765: tRNA-Arg [K14219]
- Ami103574_04225: tRNA-Arg [K14219]
- Ami103574_06945: tRNA-Arg [K14219]
- Ami103574_11570: tRNA-Arg [K14219]
- Ami103574_11825: tRNA-Arg [K14219]
- Ami103574_11895: tRNA-Arg [K14219]
- Ami103574_11930: tRNA-Asn [K14220]
- Ami103574_12595: tRNA-Asn [K14220]
- Ami103574_11850: tRNA-Asp [K14221]
- Ami103574_11920: tRNA-Asp [K14221]
- Ami103574_12425: tRNA-Asp [K14221]
- Ami103574_12410: tRNA-Cys [K14222]
- Ami103574_11820: tRNA-Gln [K14223]
- Ami103574_12415: tRNA-Gln [K14223]
- Ami103574_06865: tRNA-Glu [K14224]
- Ami103574_06905: tRNA-Glu [K14224]
- Ami103574_09845: tRNA-Glu [K14224]
- Ami103574_11830: tRNA-Gly [K14225]
- Ami103574_11835: tRNA-Gly [K14225]
- Ami103574_11900: tRNA-Gly [K14225]
- Ami103574_11905: tRNA-Gly [K14225]
- Ami103574_14505: tRNA-Gly [K14225]
- Ami103574_12420: tRNA-His [K14226]
- Ami103574_06890: tRNA-Ile [K14227]
- Ami103574_09860: tRNA-Ile [K14227]
- Ami103574_12845: tRNA-Ile [K14227]
- Ami103574_05410: tRNA-Leu [K14228]
- Ami103574_06910: tRNA-Leu [K14228]
- Ami103574_09015: tRNA-Leu [K14228]
- Ami103574_09020: tRNA-Leu [K14228]
- Ami103574_09840: tRNA-Leu [K14228]
- Ami103574_12590: tRNA-Leu [K14228]
- Ami103574_00385: tRNA-Lys [K14229]
- Ami103574_00390: tRNA-Lys [K14229]
- Ami103574_11815: tRNA-Lys [K14229]
- Ami103574_11890: tRNA-Lys [K14229]
- Ami103574_11865: tRNA-Ile [K14230]
- Ami103574_12435: tRNA-Met [K14230]
- Ami103574_12585: tRNA-Met [K14230]
- Ami103574_11805: tRNA-Phe [K14231]
- Ami103574_11860: tRNA-Phe [K14231]
- Ami103574_11810: tRNA-Pro [K14232]
- Ami103574_11870: tRNA-Pro [K14232]
- Ami103574_14820: tRNA-Pro [K14232]
- Ami103574_02365: tRNA-Ser [K14233]
- Ami103574_10475: tRNA-Ser [K14233]
- Ami103574_11880: tRNA-Ser [K14233]
- Ami103574_11885: tRNA-Ser [K14233]
- Ami103574_11845: tRNA-Thr [K14234]
- Ami103574_11915: tRNA-Thr [K14234]
- Ami103574_13530: tRNA-Thr [K14234]
- Ami103574_14825: tRNA-Thr [K14234]
- Ami103574_11875: tRNA-Trp [K14235]
- Ami103574_11840: tRNA-Tyr [K14236]
- Ami103574_11910: tRNA-Tyr [K14236]
- Ami103574_11855: tRNA-Val [K14237]
- Ami103574_11925: tRNA-Val [K14237]
- Ami103574_12430: tRNA-Val [K14237]
